MapMan bin: RNA processing > organelle machinery > RNA modification > C-to-U RNA editing > RNA editing factor (ORRM)
Species: Oryza sativa Japonica Group
Database: MapMan bin assignment (MapMan store resource 541)
Identifier: 16.6.2.2.2
Parent bin: RNA processing > organelle machinery > RNA modification > C-to-U RNA editing

Genes assigned to this bin (7):
LOC4324334, LOC4330618, LOC4343540, LOC4343831, LOC4344631, LOC4348309, LOC4352279
